# D-Amino acid metabolism - Pongo abelii (Sumatran orangutan)
KEGG pathway pon00470
Organism: Pongo abelii (Sumatran orangutan) (Eukaryotes > Animals > Mammals > Primates)
The steps and any description are KEGG's general ones. This genome's genes are matched to them by orthology.
Class: Metabolism > Metabolism of other amino acids

Reactions:
cis-4-Hydroxy-D-proline => 1-Pyrroline-4-hydroxy-2-carboxylate. cis-4-Hydroxy-D-proline + Oxygen <=> 1-Pyrroline-4-hydroxy-2-carboxylate + Hydrogen peroxide (R04221, EC 1.4.3.3). Catalysed by D-amino-acid oxidase: DAO (100171568).
D-Ornithine => 5-Amino-2-oxopentanoic acid. D-Ornithine + H2O + Oxygen <=> 5-Amino-2-oxopentanoic acid + Ammonia + Hydrogen peroxide (R02457, EC 1.4.3.3). Catalysed by D-amino-acid oxidase: DAO.
D-Arginine => 5-Guanidino-2-oxopentanoate. D-Arginine + H2O + Oxygen <=> 5-Guanidino-2-oxopentanoate + Ammonia + Hydrogen peroxide (R02923, EC 1.4.3.3). Catalysed by D-amino-acid oxidase: DAO.
D-Aspartate => Oxaloacetate. D-Aspartate + H2O + Oxygen <=> Oxaloacetate + Ammonia + Hydrogen peroxide (R00359, EC 1.4.3.1). Catalysed by D-aspartate oxidase: DDO (100435642).
D-Glutamine => D-Glutamate. D-Glutamine + H2O <=> D-Glutamate + Ammonia (R01579, EC 3.5.1.2). Catalysed by glutaminase: GLS (100431592), GLS2 (100453856), GLS (129054461).
D-Glutamate => 5-Oxo-D-proline. D-Glutamate <=> 5-Oxo-D-proline + H2O (R01583, EC 4.2.1.48). Catalysed by D-glutamate cyclase: DGLUCY (100172319).
L-Serine <=> D-Serine (R00589, EC 5.1.1.18). Catalysed by serine racemase: SRR (100461570).
D-Proline => 1-Pyrroline-2-carboxylate. D-Proline + Oxygen <=> 1-Pyrroline-2-carboxylate + Hydrogen peroxide (R02894, EC 1.4.3.3). Catalysed by D-amino-acid oxidase: DAO.
